Carbohydrates and related molecules in Gracilibacillus kekensis CGMCC 1 10681
Subsystem of EMBL GEMs Gracilibacillus kekensis CGMCC 1 10681, a genome-scale metabolic model of Gracilibacillus kekensis CGMCC 1 10681. It holds 15 reactions and 11 genes.
The model file names no subsystems; reactions are grouped by the subsystem or pathway that their identifiers have in BiGG, VMH, KEGG or MetaCyc, so a group may be only a fragment of its pathway.

1. Aldehyde dehydrogenase  propanal  NAD (ALDD3)
   H2O + NAD+ + Propanal -> 2 H+ + NADH + Propionate (n-C3:0)  (cytosol)
   Genes: WP_073202444.1

2. Aldehyde dehydrogenase  aminoacetaldehyde  NAD (ALDD31_1)
   H2O + NAD+ + Aminoacetaldehyde -> Glycine + H+ + NADH  (cytosol)
   Genes: WP_073202444.1

3. Aldehyde dehydrogenase  hexanal  NAD (ALDD6), EC 1.2.1.3, 1.2.1.36, 1.2.1.48
   H2O + NAD+ + Hexanal -> 2 H+ + Hexanoate (n-C6:0) + NADH  (cytosol)
   Genes: WP_073202444.1

4. Arabinose reductase (ARABRr), EC 1.1.1.2, 1.1.1.21
   L-Arabinose + H+ + NADPH <-> NADP+ + L Arabinitol  (cytosol)
   Genes: WP_073200492.1

5. Beta glucosidase  cellobiose (BG_CELLB), EC 3.2.1.21, 3.2.1.74
   H2O + Cellobiose -> 2 D-Glucose  (extracellular space)
   Genes: WP_073202348.1

6. Beta glucosidase  methyl alpha D glucoside (BG_MADG), EC 3.2.1.21
   H2O + Alpha Methyl D glucoside -> D-Glucose + Methanol  (extracellular space)
   Genes: WP_073202348.1

7. Beta glucosidase (BG_MBDG), EC 3.2.1.21
   H2O + Beta Methylglucoside -> D-Glucose + Methanol  (extracellular space)
   Genes: WP_073202348.1

8. Glyoxalate carboligase (GLXCBL), EC 4.1.1.47
   2 Glyoxylate + H+ -> CO2 + 2 Hydroxy 3 oxopropanoate  (cytosol)

9. 2 hydroxy 3 oxopropionate reductase  NAD (HOXPRx), EC 1.1.1, 1.1.1.60
   (R)-Glycerate + NAD+ <-> H+ + NADH + 2 Hydroxy 3 oxopropanoate  (cytosol)
   Genes: WP_084543506.1

10. Gluconokinase (GNKr), EC 2.7.1.12
   ATP + D Gluconate -> 6-Phospho-D-gluconate + ADP + H+  (cytosol)
   Genes: WP_073202239.1

11. Inositol catabolic reactions  lumped (INSCR)
   ATP + 2-Inosose -> ADP + Dihydroxyacetone phosphate + 2 H+ + Malonate semialdehyde  (cytosol)

12. Alpha N arabinofuranosidase (LAAF)
   3 H2O + Alpha L Arabinan -> 3 L-Arabinose  (extracellular space)
   Genes: WP_073199950.1 or WP_073199952.1

13. Methyl cis aconitase (MCA)
   2-Methylcitrate <-> Methylisocitrate  (cytosol)

14. Salicin 6 phosphate glucohydrolase (S6PG), EC 3.2.1.86
   H2O + Salicin 6-phosphate -> D-Glucose 6-phosphate + 2 Hydroxymethyl phenol  (cytosol)
   Genes: WP_073203147.1

15. Succinate dehydrogenase (SUCD5_BS)
   FADH2 [cytosol] + 2 H+ [extracellular space] + Menaquinone 7 [cytosol] -> FAD [cytosol] + 2 H+ [cytosol] + Menaquinol 7 [cytosol]
   Genes: WP_073201453.1 and WP_073201454.1 and WP_073201455.1